A KEGG organism pathway
Organism: Kitasatospora dryopteridis KL5 (Prokaryotes > Bacteria > Actinomycetota > Kitasatosporales)
Derived from the reference map by orthology, which does not show that the pathway is active here.
Only part of this genome's gene assignments is listed here.

## Reactions
  2-Oxoadipate => Glutaryl-CoA. 2-Oxoadipate + CoA + NAD+ <=> Glutaryl-CoA + CO2 + NADH + H+ (R01933, EC 1.2.1.-). Catalysed by dihydrolipoyl dehydrogenase: lpdA (ACQ614_10615), lpdA (ACQ614_29355).

The pathway described above: Tryptophan metabolism - Kitasatospora dryopteridis KL5
KEGG pathway kdr00380
Class: Metabolism > Amino acid metabolism
